A KEGG organism pathway
Organism: Panthera tigris altaica (Amur tiger) (Eukaryotes > Animals > Mammals > Carnivora)
The steps and any description are KEGG's general ones. This genome's genes are matched to them by orthology.

Interactions and regulation (reference wiring, genes placed by orthology):
- TRAK2 binds GABRA5 group (GABRA5, GABRA3, GABRA6, GABRA1, GABRA4, GABRA2, GABRB3, GABRB2, GABRB1, GABRD, GABRE, GABRG2, GABRG1, GABRP, GABRQ).
- GABRA5 group binds PLCL1.
- GABRA5 group binds HAP1.
- GABARAPL1/GABARAPL2/GABARAP binds GABRA5 group.
- GABRA5 group binds NSF.
- 4-Aminobutanoate activates GABBR2/GABBR1, GABRA5 group and GABRR3/GABRR1/GABRR2.
- GABBR2/GABBR1 activates GNAI3 group (GNAI3, GNAI1, GNAI2, GNAO1, GNB1, GNB2, GNB3, GNB4, GNB5, GNG2, GNG3, GNG4, GNG7, GNG10, GNG11, GNG12, GNG13, GNGT1, GNGT2).
- GNAI3 group inhibits ADCY1 group (ADCY1, ADCY2, ADCY3, ADCY4, ADCY5, ADCY6, ADCY7, ADCY8, ADCY9) and CACNA1A/CACNA1B.
- ADCY1 group activates 3',5'-Cyclic AMP.
- 3',5'-Cyclic AMP activates PRKACA/PRKACB.
- GABRA5 group binds GPHN.
- GNAI3 group activates 102966763 [KCNJ6].
- GNAI3 group inhibits CACNA1A group (CACNA1A, CACNA1B, CACNA1C, CACNA1D, CACNA1F, CACNA1S).

Genes:
- GLS (102967942): glutaminase [K01425; EC 3.5.1.2]
- GLS2 (102968848): glutaminase 2 [K01425; EC 3.5.1.2]
- GAD2 (102956184): glutamate decarboxylase 2 [K01580; EC 4.1.1.15]
- 102958633: glutamate decarboxylase 1-like [K01580; EC 4.1.1.15]
- GAD1 (102965443): glutamate decarboxylase 1 [K01580; EC 4.1.1.15]
- GLUL (102962409): glutamate-ammonia ligase [K01915; EC 6.3.1.2]
- PRKCA (102968590): protein kinase C alpha [K02677; EC 2.7.11.13]
- CACNA1A (102962991): calcium voltage-gated channel subunit alpha1 A [K04344]
- PRKACA (102948983): protein kinase cAMP-activated catalytic subunit alpha [K04345; EC 2.7.11.11]
- PRKACB (102972158): protein kinase cAMP-activated catalytic subunit beta [K04345; EC 2.7.11.11]
- GNG12 (102951416): G protein subunit gamma 12 [K04347]
- GNAO1 (102958483): G protein subunit alpha o1 [K04534]
- GNB1 (102950533): G protein subunit beta 1 [K04536]
- GNB2 (102955271): G protein subunit beta 2 [K04537]
- GNB4 (102963895): G protein subunit beta 4 [K04538]
- GNB5 (102954935): G protein subunit beta 5 [K04539]
- GNG3 (102968307): G protein subunit gamma 3 [K04540]
- GNG4 (102953604): G protein subunit gamma 4 [K04541]
- GNG7 (102963799): G protein subunit gamma 7 [K04543]
- GNG10 (102956095): G protein subunit gamma 10 [K04545]
- GNG11 (102972135): G protein subunit gamma 11 [K04546]
- GNG13 (102949358): G protein subunit gamma 13 [K04547]
- GNGT1 (102972425): G protein subunit gamma transducin 1 [K04548]
- GNGT2 (102967045): G protein subunit gamma transducin 2 [K04549]
- GABBR2 (102951005): gamma-aminobutyric acid type B receptor subunit 2 [K04615]
- GABBR1 (102966499): gamma-aminobutyric acid type B receptor subunit 1 [K04615]
- GNAI3 (102951159): G protein subunit alpha i3 [K04630]
- GNAI1 (102954501): G protein subunit alpha i1 [K04630]
- GNAI2 (102962946): G protein subunit alpha i2 [K04630]
- HAP1 (102971025): huntingtin associated protein 1 [K04647]
- CACNA1B (102954775): calcium voltage-gated channel subunit alpha1 B [K04849]
- CACNA1C (102956322): calcium voltage-gated channel subunit alpha1 C [K04850]
- CACNA1D (102958456): calcium voltage-gated channel subunit alpha1 D [K04851]
- CACNA1F (102950547): calcium voltage-gated channel subunit alpha1 F [K04853]
- CACNA1S (102949808): calcium voltage-gated channel subunit alpha1 S [K04857]
- 102966763: G protein-activated inward rectifier potassium channel 2 [K05000]
- SLC6A1 (102961904): solute carrier family 6 (neurotransmitter transporter, GABA) member 1 [K05034]
- SLC6A11 (102955280): solute carrier family 6 (neurotransmitter transporter, GABA) member 11 [K05044]
- SLC6A12 (102963794): solute carrier family 6 (neurotransmitter transporter, betaine/GABA) member 12 [K05045]
- SLC6A13 (102962766): solute carrier family 6 (neurotransmitter transporter, GABA) member 13 [K05046]
- GABRA5 (102954929): gamma-aminobutyric acid type A receptor alpha5 subunit [K05175]
- GABRA3 (102960080): gamma-aminobutyric acid type A receptor alpha3 subunit [K05175]
- GABRA6 (102966903): gamma-aminobutyric acid type A receptor alpha6 subunit [K05175]
- GABRA1 (102967192): gamma-aminobutyric acid type A receptor alpha1 subunit [K05175]
- GABRA4 (102969994): gamma-aminobutyric acid type A receptor alpha4 subunit [K05175]
- GABRA2 (102970774): gamma-aminobutyric acid type A receptor alpha2 subunit [K05175]
- GABRB3 (102961197): gamma-aminobutyric acid type A receptor beta3 subunit [K05181]
- GABRB2 (102966235): gamma-aminobutyric acid type A receptor beta2 subunit [K05181]
- GABRB1 (102969531): gamma-aminobutyric acid type A receptor beta1 subunit [K05181]
- GABRD (102960394): gamma-aminobutyric acid type A receptor delta subunit [K05184]
- GABRE (102956001): gamma-aminobutyric acid type A receptor epsilon subunit [K05185]
- GABRG2 (102967474): gamma-aminobutyric acid type A receptor gamma2 subunit [K05186]
- GABRG1 (102971068): gamma-aminobutyric acid type A receptor gamma1 subunit [K05186]
- GABRP (102963248): gamma-aminobutyric acid type A receptor pi subunit [K05189]
- GABRR3 (102948508): gamma-aminobutyric acid type A receptor rho3 subunit [K05190]
- GABRR1 (102960223): gamma-aminobutyric acid type A receptor rho1 subunit [K05190]
- GABRR2 (102960494): gamma-aminobutyric acid type A receptor rho2 subunit [K05190]
- GABRQ (102960652): gamma-aminobutyric acid type A receptor theta subunit [K05192]
- SRC (102968822): SRC proto-oncogene, non-receptor tyrosine kinase [K05704; EC 2.7.10.2]
- NSF (102966575): N-ethylmaleimide sensitive factor, vesicle fusing ATPase [K06027; EC 3.6.4.6]
- GNB3 (102953535): G protein subunit beta 3 [K07825]
- GNG2 (102962902): G protein subunit gamma 2 [K07826]
- ADCY1 (102961712): adenylate cyclase 1 [K08041; EC 4.6.1.1]
- ADCY2 (102949732): adenylate cyclase 2 [K08042; EC 4.6.1.1]
- ADCY3 (102952000): adenylate cyclase 3 [K08043; EC 4.6.1.1]
- ADCY4 (102965866): adenylate cyclase 4 [K08044; EC 4.6.1.1]
- ADCY5 (102969833): adenylate cyclase 5 [K08045; EC 4.6.1.1]
- ADCY6 (102949044): adenylate cyclase 6 [K08046; EC 4.6.1.1]
- ADCY7 (102972917): adenylate cyclase 7 [K08047; EC 4.6.1.1]
- ADCY8 (102948581): adenylate cyclase 8 [K08048; EC 4.6.1.1]
- ADCY9 (102969003): adenylate cyclase 9 [K08049; EC 4.6.1.1]
- GABARAPL1 (102953160): GABA type A receptor associated protein like 1 [K08341]
- GABARAPL2 (102961103): GABA type A receptor associated protein like 2 [K08341]
- GABARAP (102967161): GABA type A receptor-associated protein [K08341]
- ABAT (102950542): 4-aminobutyrate aminotransferase [K13524; EC 2.6.1.19, 2.6.1.22]
- SLC38A3 (102962661): solute carrier family 38 member 3 [K13576]
- SLC38A2 (102964656): solute carrier family 38 (sodium-coupled neutral amino acid transporter), member 2 [K14207]
- SLC38A1 (102964374): solute carrier family 38 (sodium-coupled neutral amino acid transporter), member 1 [K14990]
- SLC38A5 (102959776): solute carrier family 38 (sodium-coupled neutral amino acid transporter), member 5 [K14992]
- SLC32A1 (102950064): solute carrier family 32 member 1 [K15015]
- TRAK2 (102961521): trafficking kinesin-binding protein 2 [K15374]
- PLCL1 (102963897): phospholipase C like 1 [K15375]
- GPHN (102963903): gephyrin [K15376; EC 2.10.1.1, 2.7.7.75]
- PRKCB (102952814): protein kinase C beta [K19662; EC 2.7.11.13]
- PRKCG (102956490): protein kinase C gamma [K19663; EC 2.7.11.13]
- SLC12A5 (102971765): solute carrier family 12 (potassium/chloride transporter), member 5 [K23967]

This pathway is GABAergic synapse - Panthera tigris altaica (Amur tiger).
KEGG pathway ptg04727
Class: Organismal Systems > Nervous system
